One subsystem of AGORA2 Coprococcus eutactus ERR1203946, a genome-scale metabolic model of Coprococcus eutactus ERR1203946, version 2.01: 166 reactions and 18 genes (part 2 of 2).

88. anteisopentadecanoyl-phosphatidylserine decarboxylase, EC 4.1.1.65
   H+ + Phosphatidylserine (12-methyl-tetradecanoyl, anteiso-C15) => CO2 + Phosphatidylethanolamine (12-methyl-tetradecanoyl, anteiso-C15)  (cytosol)
   Genes: ERR1203946.contigs.RAST.CDS.2591

89. anteisoheptadecanoyl-glycerol-3-phosphate O-acyltransferase, EC 2.3.1.15
   fa12coa,Anteiso-C17:0 CoA Anteisoheptadecanoyl-CoA + Glycerol 3-phosphate => 1-anteisoheptadecanoyl-sn-glycerol 3-phosphate (14-methyl-hexadecanoyl, anteiso-C17) + CoA  (cytosol)
   Genes: ERR1203946.contigs.RAST.CDS.2713 and ERR1203946.contigs.RAST.CDS.2672

90. anteisoheptadecanoyl-1-acylglycerol-3-phosphate O-acyltransferase, EC 2.3.1.51
   1-anteisoheptadecanoyl-sn-glycerol 3-phosphate (14-methyl-hexadecanoyl, anteiso-C17) + fa12coa,Anteiso-C17:0 CoA Anteisoheptadecanoyl-CoA => CoA + 1,2-dianteisoheptadecanoyl-sn-glycerol 3-phosphate (14-methyl-hexadecanoyl, anteiso-C17)  (cytosol)
   Genes: ERR1203946.contigs.RAST.CDS.2106 or ERR1203946.contigs.RAST.CDS.2158 or ERR1203946.contigs.RAST.CDS.625

91. anteisoheptadecanoyl-phosphatidate cytidylyltransferase, EC 2.7.7.41
   CTP + H+ + 1,2-dianteisoheptadecanoyl-sn-glycerol 3-phosphate (14-methyl-hexadecanoyl, anteiso-C17) => CDP-1,2-dianteisoheptadecanoylglycerol (14-methyl-hexadecanoyl, anteiso-C17) + Diphosphate  (cytosol)
   Genes: ERR1203946.contigs.RAST.CDS.1928

92. anteisoheptadecanoyl-CDPdiacylglycerolsn-glycerol-3-phosphate 3-phosphatidyltransferase, EC 2.7.8.5
   CDP-1,2-dianteisoheptadecanoylglycerol (14-methyl-hexadecanoyl, anteiso-C17) + Glycerol 3-phosphate => CMP + H+ + Phosphatidylglycerophosphate (14-methyl-hexadecanoyl, anteiso-C17)  (cytosol)
   Genes: ERR1203946.contigs.RAST.CDS.2568

93. anteisoheptadecanoyl-Phosphatidylglycerophosphate phosphohydrolase, EC 3.1.3.27
   H2O + Phosphatidylglycerophosphate (14-methyl-hexadecanoyl, anteiso-C17) => Phosphatidylglycerol (14-methyl-hexadecanoyl, anteiso-C17) + phosphate  (cytosol)
   Genes: ERR1203946.contigs.RAST.CDS.1055

94. anteisoheptadecanoyl-CDPdiacylglycerol-serine O-phosphatidyltransferase, EC 2.7.8.8
   CDP-1,2-dianteisoheptadecanoylglycerol (14-methyl-hexadecanoyl, anteiso-C17) + L-serine => CMP + H+ + Phosphatidylserine (14-methyl-hexadecanoyl, anteiso-C17)  (cytosol)
   Genes: ERR1203946.contigs.RAST.CDS.2590

95. anteisoheptadecanoyl-phosphatidylserine decarboxylase, EC 4.1.1.65
   H+ + Phosphatidylserine (14-methyl-hexadecanoyl, anteiso-C17) => CO2 + Phosphatidylethanolamine (14-methyl-hexadecanoyl, anteiso-C17)  (cytosol)
   Genes: ERR1203946.contigs.RAST.CDS.2591

96. isotetradecanoyl-glycerol-3-phosphate O-acyltransferase, EC 2.3.1.15
   Glycerol 3-phosphate + H+ + fa1coa,Iso-C14:0 CoA Isotetradecanoyl-CoA => 1-isotetradecanoyl-sn-glycerol 3-phosphate (12-methyl-tridecanoyl, iso-C14) + CoA  (cytosol)
   Genes: ERR1203946.contigs.RAST.CDS.2672 and ERR1203946.contigs.RAST.CDS.2713

97. isotetradecanoyl-1-acylglycerol-3-phosphate O-acyltransferase, EC 2.3.1.51
   1-isotetradecanoyl-sn-glycerol 3-phosphate (12-methyl-tridecanoyl, iso-C14) + fa1coa,Iso-C14:0 CoA Isotetradecanoyl-CoA => CoA + H+ + 1,2-diisotetradecanoyl-sn-glycerol 3-phosphate (12-methyl-tridecanoyl, iso-C14)  (cytosol)
   Genes: ERR1203946.contigs.RAST.CDS.2106 or ERR1203946.contigs.RAST.CDS.625 or ERR1203946.contigs.RAST.CDS.2158

98. isotetradecanoyl-phosphatidate cytidylyltransferase, EC 2.7.7.41
   CTP + H+ + 1,2-diisotetradecanoyl-sn-glycerol 3-phosphate (12-methyl-tridecanoyl, iso-C14) => CDP-1,2-diisotetradecanoylglycerol (12-methyl-tridecanoyl, iso-C14) + Diphosphate  (cytosol)
   Genes: ERR1203946.contigs.RAST.CDS.1928

99. isotetradecanoyl-CDPdiacylglycerolsn-glycerol-3-phosphate 3-phosphatidyltransferase, EC 2.7.8.5
   CDP-1,2-diisotetradecanoylglycerol (12-methyl-tridecanoyl, iso-C14) + Glycerol 3-phosphate => CMP + H+ + Phosphatidylglycerophosphate (12-methyltridecanoyl, iso-C14)  (cytosol)
   Genes: ERR1203946.contigs.RAST.CDS.2568

100. isotetradecanoyl-Phosphatidylglycerophosphate phosphohydrolase, EC 3.1.3.27
   H2O + Phosphatidylglycerophosphate (12-methyltridecanoyl, iso-C14) => Phosphatidylglycerol (12-methyltridecanoyl, iso-C14) + phosphate  (cytosol)
   Genes: ERR1203946.contigs.RAST.CDS.1055

101. isotetradecanoyl-CDPdiacylglycerol-serine O-phosphatidyltransferase, EC 2.7.8.8
   CDP-1,2-diisotetradecanoylglycerol (12-methyl-tridecanoyl, iso-C14) + L-serine => CMP + H+ + Phosphatidylserine (12-methyl-tridecanoyl, iso-C14)  (cytosol)
   Genes: ERR1203946.contigs.RAST.CDS.2590

102. isotetradecanoyl-phosphatidylserine decarboxylase, EC 4.1.1.65
   H+ + Phosphatidylserine (12-methyl-tridecanoyl, iso-C14) => CO2 + Phosphatidylethanolamine (12-methyl-tridecanoyl, iso-C14)  (cytosol)
   Genes: ERR1203946.contigs.RAST.CDS.2591

103. isopentadecanoyl-glycerol-3-phosphate O-acyltransferase, EC 2.3.1.15
   Glycerol 3-phosphate + H+ + fa3coa,Iso-C15:0 CoA Isopentadecanoyl-CoA => 1-isopentadecanoyl-sn-glycerol 3-phosphate (13-methyl-tetradecanoyl, iso-C15) + CoA  (cytosol)
   Genes: ERR1203946.contigs.RAST.CDS.2713 and ERR1203946.contigs.RAST.CDS.2672

104. isopentadecanoyl-1-acylglycerol-3-phosphate O-acyltransferase, EC 2.3.1.51
   1-isopentadecanoyl-sn-glycerol 3-phosphate (13-methyl-tetradecanoyl, iso-C15) + fa3coa,Iso-C15:0 CoA Isopentadecanoyl-CoA => CoA + H+ + 1,2-diisopentadecanoyl-sn-glycerol 3-phosphate (13-methyl-tetradecanoyl, iso-C15)  (cytosol)
   Genes: ERR1203946.contigs.RAST.CDS.2106 or ERR1203946.contigs.RAST.CDS.2158 or ERR1203946.contigs.RAST.CDS.625

105. isopentadecanoyl-phosphatidate cytidylyltransferase, EC 2.7.7.41
   CTP + H+ + 1,2-diisopentadecanoyl-sn-glycerol 3-phosphate (13-methyl-tetradecanoyl, iso-C15) => CDP-1,2-diisopentadecanoylglycerol (13-methyl-tetradecanoyl, iso-C15) + Diphosphate  (cytosol)
   Genes: ERR1203946.contigs.RAST.CDS.1928

106. isopentadecanoyl-CDPdiacylglycerolsn-glycerol-3-phosphate 3-phosphatidyltransferase, EC 2.7.8.5
   CDP-1,2-diisopentadecanoylglycerol (13-methyl-tetradecanoyl, iso-C15) + Glycerol 3-phosphate => CMP + H+ + Phosphatidylglycerophosphate (13-methyltetradecanoyl, iso-C15)  (cytosol)
   Genes: ERR1203946.contigs.RAST.CDS.2568

107. isopentadecanoyl-Phosphatidylglycerophosphate phosphohydrolase, EC 3.1.3.27
   H2O + Phosphatidylglycerophosphate (13-methyltetradecanoyl, iso-C15) => Phosphatidylglycerol (13-methyltetradecanoyl, iso-C15) + phosphate  (cytosol)
   Genes: ERR1203946.contigs.RAST.CDS.1055

108. isopentadecanoyl-CDPdiacylglycerol-serine O-phosphatidyltransferase, EC 2.7.8.8
   CDP-1,2-diisopentadecanoylglycerol (13-methyl-tetradecanoyl, iso-C15) + L-serine => CMP + H+ + Phosphatidylserine (13-methyl-tetradecanoyl, iso-C15)  (cytosol)
   Genes: ERR1203946.contigs.RAST.CDS.2590

109. isopentadecanoyl-phosphatidylserine decarboxylase, EC 4.1.1.65
   H+ + Phosphatidylserine (13-methyl-tetradecanoyl, iso-C15) => CO2 + Phosphatidylethanolamine (13-methyl-tetradecanoyl, iso-C15)  (cytosol)
   Genes: ERR1203946.contigs.RAST.CDS.2591

110. isohexadecanoyl-glycerol-3-phosphate O-acyltransferase, EC 2.3.1.15
   Glycerol 3-phosphate + H+ + fa6coa,Iso-C16:0 CoA Isohexadecanoyl-CoA => 1-isohexadecanoyl-sn-glycerol 3-phosphate (14-methyl-pentadecanoyl, iso-C16) + CoA  (cytosol)
   Genes: ERR1203946.contigs.RAST.CDS.2713 and ERR1203946.contigs.RAST.CDS.2672

111. isohexadecanoyl-1-acylglycerol-3-phosphate O-acyltransferase, EC 2.3.1.51
   1-isohexadecanoyl-sn-glycerol 3-phosphate (14-methyl-pentadecanoyl, iso-C16) + fa6coa,Iso-C16:0 CoA Isohexadecanoyl-CoA => CoA + H+ + 1,2-diisohexadecanoyl-sn-glycerol 3-phosphate (14-methyl-pentadecanoyl, iso-C16)  (cytosol)
   Genes: ERR1203946.contigs.RAST.CDS.2158 or ERR1203946.contigs.RAST.CDS.625 or ERR1203946.contigs.RAST.CDS.2106

112. isohexadecanoyl-phosphatidate cytidylyltransferase, EC 2.7.7.41
   CTP + H+ + 1,2-diisohexadecanoyl-sn-glycerol 3-phosphate (14-methyl-pentadecanoyl, iso-C16) => CDP-1,2-diisohexadecanoylglycerol (14-methyl-pentadecanoyl, iso-C16) + Diphosphate  (cytosol)
   Genes: ERR1203946.contigs.RAST.CDS.1928

113. isohexadecanoyl-CDPdiacylglycerolsn-glycerol-3-phosphate 3-phosphatidyltransferase, EC 2.7.8.5
   CDP-1,2-diisohexadecanoylglycerol (14-methyl-pentadecanoyl, iso-C16) + Glycerol 3-phosphate => CMP + H+ + Phosphatidylglycerophosphate (14-methylpentadecanoyl, iso-C16)  (cytosol)
   Genes: ERR1203946.contigs.RAST.CDS.2568

114. isohexadecanoyl-Phosphatidylglycerophosphate phosphohydrolase, EC 3.1.3.27
   H2O + Phosphatidylglycerophosphate (14-methylpentadecanoyl, iso-C16) => Phosphatidylglycerol (14-methylpentadecanoyl, iso-C16) + phosphate  (cytosol)
   Genes: ERR1203946.contigs.RAST.CDS.1055

115. isohexadecanoyl-CDPdiacylglycerol-serine O-phosphatidyltransferase, EC 2.7.8.8
   CDP-1,2-diisohexadecanoylglycerol (14-methyl-pentadecanoyl, iso-C16) + L-serine => CMP + H+ + Phosphatidylserine (14-methyl-pentadecanoyl, iso-C16)  (cytosol)
   Genes: ERR1203946.contigs.RAST.CDS.2590

116. isohexadecanoyl-phosphatidylserine decarboxylase, EC 4.1.1.65
   H+ + Phosphatidylserine (14-methyl-pentadecanoyl, iso-C16) => CO2 + Phosphatidylethanolamine (14-methyl-pentadecanoyl, iso-C16)  (cytosol)
   Genes: ERR1203946.contigs.RAST.CDS.2591

117. isoheptadecanoyl-glycerol-3-phosphate O-acyltransferase, EC 2.3.1.15
   Glycerol 3-phosphate + fa11coa, Iso-C17:0 CoA Isoheptadecanoyl-CoA => 1-isoheptadecanoyl-sn-glycerol 3-phosphate (15-methyl-hexadecanoyl, iso-C17) + CoA  (cytosol)
   Genes: ERR1203946.contigs.RAST.CDS.2713 and ERR1203946.contigs.RAST.CDS.2672

118. isoheptadecanoyl-1-acylglycerol-3-phosphate O-acyltransferase, EC 2.3.1.51
   1-isoheptadecanoyl-sn-glycerol 3-phosphate (15-methyl-hexadecanoyl, iso-C17) + fa11coa, Iso-C17:0 CoA Isoheptadecanoyl-CoA => CoA + 1,2-diisoheptadecanoyl-sn-glycerol 3-phosphate (15-methyl-hexadecanoyl, iso-C17)  (cytosol)
   Genes: ERR1203946.contigs.RAST.CDS.2158 or ERR1203946.contigs.RAST.CDS.625 or ERR1203946.contigs.RAST.CDS.2106

119. isoheptadecanoyl-phosphatidate cytidylyltransferase, EC 2.7.7.41
   CTP + H+ + 1,2-diisoheptadecanoyl-sn-glycerol 3-phosphate (15-methyl-hexadecanoyl, iso-C17) => CDP-1,2-diisoheptadecanoylglycerol (15-methyl-hexadecanoyl, iso-C17) + Diphosphate  (cytosol)
   Genes: ERR1203946.contigs.RAST.CDS.1928

120. isoheptadecanoyl-CDPdiacylglycerolsn-glycerol-3-phosphate 3-phosphatidyltransferase, EC 2.7.8.5
   CDP-1,2-diisoheptadecanoylglycerol (15-methyl-hexadecanoyl, iso-C17) + Glycerol 3-phosphate => CMP + H+ + Phosphatidylglycerophosphate (15-methyl-hexadecanoyl, iso-C17)  (cytosol)
   Genes: ERR1203946.contigs.RAST.CDS.2568

121. isoheptadecanoyl-Phosphatidylglycerophosphate phosphohydrolase, EC 3.1.3.27
   H2O + Phosphatidylglycerophosphate (15-methyl-hexadecanoyl, iso-C17) => Phosphatidylglycerol (15-methyl-hexadecanoyl, iso-C17) + phosphate  (cytosol)
   Genes: ERR1203946.contigs.RAST.CDS.1055

122. isoheptadecanoyl-CDPdiacylglycerol-serine O-phosphatidyltransferase, EC 2.7.8.8
   CDP-1,2-diisoheptadecanoylglycerol (15-methyl-hexadecanoyl, iso-C17) + L-serine => CMP + H+ + Phosphatidylserine (15-methyl-hexadecanoyl, iso-C17)  (cytosol)
   Genes: ERR1203946.contigs.RAST.CDS.2590

123. isoheptadecanoyl-phosphatidylserine decarboxylase, EC 4.1.1.65
   H+ + Phosphatidylserine (15-methyl-hexadecanoyl, iso-C17) => CO2 + Phosphatidylethanolamine (15-methyl-hexadecanoyl, iso-C17)  (cytosol)
   Genes: ERR1203946.contigs.RAST.CDS.2591

124. glycerol-3-phosphate cytidylyltransferase, EC 2.7.7.39
   CTP + Glycerol 3-phosphate + H+ => CDPglycerol + Diphosphate  (cytosol)

125. Glycerol-3-Phosphate Dehydrogenase (NAD), EC 1.1.1.94
   Glycerol 3-phosphate + NAD+ <=> Dihydroxyacetone phosphate + H+ + NADH  (cytosol)
   Genes: ERR1203946.contigs.RAST.CDS.2712

126. glycerol-3-phosphate dehydrogenase (NADP), EC 1.1.1.94
   Glycerol 3-phosphate + NADP+ => Dihydroxyacetone phosphate + H+ + NADPH  (cytosol)
   Genes: ERR1203946.contigs.RAST.CDS.2712

127. Phosphatidylserine syntase (n-C14:0), EC 2.7.8.8
   CDP-1,2-ditetradecanoylglycerol + L-serine => CMP + H+ + phosphatidylserine (ditetradecanoyl, n-C14:0)  (cytosol)
   Genes: ERR1203946.contigs.RAST.CDS.2590

128. Phosphatidylserine decarboxylase (n-C14:0), EC 4.1.1.65
   H+ + phosphatidylserine (ditetradecanoyl, n-C14:0) => CO2 + phosphatidylethanolamine (ditetradecanoyl, n-C14:0)  (cytosol)
   Genes: ERR1203946.contigs.RAST.CDS.2591

129. Glycerophosphodiester Phosphodiesterase (Glycerophosphocholine), EC 3.1.4.2, 3.1.4.46
   sn-Glycero-3-phosphocholine + H2O => Choline + Glycerol 3-phosphate + H+  (cytosol)
   Genes: ERR1203946.contigs.RAST.CDS.2904

130. Lysophospholipase L1 (2-acylglycerophosphoethanolamine, n-C12:0), EC 3.1.1.5
   1-Acyl-sn-glycero-3-phosphoethanolamine (n-C12:0) + H2O => laurate + sn-Glycero-3-phosphoethanolamine + H+  (cytosol)
   Genes: ERR1203946.contigs.RAST.CDS.242

131. Glycerophosphodiester phosphodiesterase (Glycerophosphoethanolamine), EC 3.1.4.46
   sn-Glycero-3-phosphoethanolamine + H2O => Ethanolamine + Glycerol 3-phosphate + H+  (cytosol)
   Genes: ERR1203946.contigs.RAST.CDS.2904

132. Lysophospholipase L1 (2-acylglycerophosphoethanolamine, n-C14:0), EC 3.1.1.5
   1-Acyl-sn-glycero-3-phosphoethanolamine (n-C14:0) + H2O => sn-Glycero-3-phosphoethanolamine + H+ + tetradecanoate (n-C14:0)  (cytosol)
   Genes: ERR1203946.contigs.RAST.CDS.242

133. Lysophospholipase L1 (2-acylglycerophosphoethanolamine, n-C14:1), EC 3.1.1.5
   1-Acyl-sn-glycero-3-phosphoethanolamine (n-C14:1) + H2O => sn-Glycero-3-phosphoethanolamine + H+ + tetradecenoate (n-C14:1)  (cytosol)
   Genes: ERR1203946.contigs.RAST.CDS.242

134. Lysophospholipase L1 (2-acylglycerophosphoethanolamine, n-C16:0), EC 3.1.1.5
   1-Acyl-sn-glycero-3-phosphoethanolamine (n-C16:0) + H2O => sn-Glycero-3-phosphoethanolamine + H+ + Hexadecanoate (n-C16:0)  (cytosol)
   Genes: ERR1203946.contigs.RAST.CDS.242

135. Lysophospholipase L1 (2-acylglycerophosphoethanolamine, n-C16:1), EC 3.1.1.5
   1-Acyl-sn-glycero-3-phosphoethanolamine (n-C16:1) + H2O => sn-Glycero-3-phosphoethanolamine + H+ + Hexadecenoate (n-C16:1)  (cytosol)
   Genes: ERR1203946.contigs.RAST.CDS.242

136. Lysophospholipase L1 (2-acylglycerophosphoethanolamine, n-C18:0), EC 3.1.1.5
   1-Acyl-sn-glycero-3-phosphoethanolamine (n-C18:0) + H2O => sn-Glycero-3-phosphoethanolamine + H+ + octadecanoate (n-C18:0)  (cytosol)
   Genes: ERR1203946.contigs.RAST.CDS.242

137. Lysophospholipase L1 (2-acylglycerophosphoethanolamine, n-C18:1), EC 3.1.1.5
   1-Acyl-sn-glycero-3-phosphoethanolamine (n-C18:1) + H2O => sn-Glycero-3-phosphoethanolamine + H+ + octadecenoate (n-C18:1)  (cytosol)
   Genes: ERR1203946.contigs.RAST.CDS.242

138. Lysophospholipase L1 (2-acylglycerophosphoglycerol, n-C12:0), EC 3.1.1.5
   1-Acyl-sn-glycero-3-phosphoglycerol (n-C12:0) + H2O => laurate + Glycerophosphoglycerol + H+  (cytosol)
   Genes: ERR1203946.contigs.RAST.CDS.242

139. Glycerophosphodiester phosphodiesterase (Glycerophosphoglycerol), EC 3.1.4.46
   Glycerophosphoglycerol + H2O => Glycerol 3-phosphate + Glycerol + H+  (cytosol)
   Genes: ERR1203946.contigs.RAST.CDS.2904

140. Lysophospholipase L1 (2-acylglycerophosphoglycerol, n-C14:0), EC 3.1.1.5
   1-Acyl-sn-glycero-3-phosphoglycerol (n-C14:0) + H2O => Glycerophosphoglycerol + H+ + tetradecanoate (n-C14:0)  (cytosol)
   Genes: ERR1203946.contigs.RAST.CDS.242

141. Lysophospholipase L1 (2-acylglycerophosphoglycerol, n-C14:1), EC 3.1.1.5
   1-Acyl-sn-glycero-3-phosphoglycerol (n-C14:1) + H2O => Glycerophosphoglycerol + H+ + tetradecenoate (n-C14:1)  (cytosol)
   Genes: ERR1203946.contigs.RAST.CDS.242

142. Lysophospholipase L1 (2-acylglycerophosphoglycerol, n-C16:0), EC 3.1.1.5
   1-Acyl-sn-glycero-3-phosphoglycerol (n-C16:0) + H2O => Glycerophosphoglycerol + H+ + Hexadecanoate (n-C16:0)  (cytosol)
   Genes: ERR1203946.contigs.RAST.CDS.242

143. Lysophospholipase L1 (2-acylglycerophosphoglycerol, n-C16:1), EC 3.1.1.5
   1-Acyl-sn-glycero-3-phosphoglycerol (n-C16:1) + H2O => Glycerophosphoglycerol + H+ + Hexadecenoate (n-C16:1)  (cytosol)
   Genes: ERR1203946.contigs.RAST.CDS.242

144. Lysophospholipase L1 (2-acylglycerophosphoglycerol, n-C18:0), EC 3.1.1.5
   1-Acyl-sn-glycero-3-phosphoglycerol (n-C18:0) + H2O => Glycerophosphoglycerol + H+ + octadecanoate (n-C18:0)  (cytosol)
   Genes: ERR1203946.contigs.RAST.CDS.242

145. Lysophospholipase L1 (2-acylglycerophosphoglycerol, n-C18:1), EC 3.1.1.5
   1-Acyl-sn-glycero-3-phosphoglycerol (n-C18:1) + H2O => Glycerophosphoglycerol + H+ + octadecenoate (n-C18:1)  (cytosol)
   Genes: ERR1203946.contigs.RAST.CDS.242

146. Lysophospholipase L2 (2-acylglycerophosphotidate, n-C12:0), EC 3.1.1.5
   2-dodecanoyl-sn-glycerol 3-phosphate + H2O => laurate + Glycerol 3-phosphate + 2 H+  (cytosol)
   Genes: ERR1203946.contigs.RAST.CDS.242

147. Lysophospholipase L2 (2-acylglycerophosphotidate, n-C14:0), EC 3.1.1.5
   2-tetradecanoyl-sn-glycerol 3-phosphate + H2O => Glycerol 3-phosphate + 2 H+ + tetradecanoate (n-C14:0)  (cytosol)
   Genes: ERR1203946.contigs.RAST.CDS.242

148. Lysophospholipase L2 (2-acylglycerophosphotidate, n-C14:1), EC 3.1.1.5
   2-tetradec-7-enoyl-sn-glycerol 3-phosphate + H2O => Glycerol 3-phosphate + 2 H+ + tetradecenoate (n-C14:1)  (cytosol)
   Genes: ERR1203946.contigs.RAST.CDS.242

149. Lysophospholipase L2 (2-acylglycerophosphotidate, n-C16:0), EC 3.1.1.5
   2-hexadecanoyl-sn-glycerol 3-phosphate + H2O => Glycerol 3-phosphate + 2 H+ + Hexadecanoate (n-C16:0)  (cytosol)
   Genes: ERR1203946.contigs.RAST.CDS.242

150. Lysophospholipase L2 (2-acylglycerophosphotidate, n-C16:1), EC 3.1.1.5
   2-hexadec-9-enoyl-sn-glycerol 3-phosphate + H2O => Glycerol 3-phosphate + 2 H+ + Hexadecenoate (n-C16:1)  (cytosol)
   Genes: ERR1203946.contigs.RAST.CDS.242

151. Lysophospholipase L2 (2-acylglycerophosphotidate, n-C18:0), EC 3.1.1.5
   2-octadecanoyl-sn-glycerol 3-phosphate + H2O => Glycerol 3-phosphate + 2 H+ + octadecanoate (n-C18:0)  (cytosol)
   Genes: ERR1203946.contigs.RAST.CDS.242

152. Lysophospholipase L2 (2-acylglycerophosphotidate, n-C18:1), EC 3.1.1.5
   2-octadec-11-enoyl-sn-glycerol 3-phosphate + H2O => Glycerol 3-phosphate + 2 H+ + octadecenoate (n-C18:1)  (cytosol)
   Genes: ERR1203946.contigs.RAST.CDS.242

153. Lysophospholipase L2 (2-acylglycerophosphoethanolamine, n-C12:0), EC 3.1.1.5
   2-Acyl-sn-glycero-3-phosphoethanolamine (n-C12:0) + H2O => laurate + sn-Glycero-3-phosphoethanolamine + H+  (cytosol)
   Genes: ERR1203946.contigs.RAST.CDS.242

154. Lysophospholipase L2 (2-acylglycerophosphoethanolamine, n-C14:0), EC 3.1.1.5
   2-Acyl-sn-glycero-3-phosphoethanolamine (n-C14:0) + H2O => sn-Glycero-3-phosphoethanolamine + H+ + tetradecanoate (n-C14:0)  (cytosol)
   Genes: ERR1203946.contigs.RAST.CDS.242

155. Lysophospholipase L2 (2-acylglycerophosphoethanolamine, n-C14:1), EC 3.1.1.5
   2-Acyl-sn-glycero-3-phosphoethanolamine (n-C14:1) + H2O => sn-Glycero-3-phosphoethanolamine + H+ + tetradecenoate (n-C14:1)  (cytosol)
   Genes: ERR1203946.contigs.RAST.CDS.242

156. Lysophospholipase L2 (2-acylglycerophosphoethanolamine, n-C16:0), EC 3.1.1.5
   2-Acyl-sn-glycero-3-phosphoethanolamine (n-C16:0) + H2O => sn-Glycero-3-phosphoethanolamine + H+ + Hexadecanoate (n-C16:0)  (cytosol)
   Genes: ERR1203946.contigs.RAST.CDS.242

157. Lysophospholipase L2 (2-acylglycerophosphoethanolamine, n-C16:1), EC 3.1.1.5
   2-Acyl-sn-glycero-3-phosphoethanolamine (n-C16:1) + H2O => sn-Glycero-3-phosphoethanolamine + H+ + Hexadecenoate (n-C16:1)  (cytosol)
   Genes: ERR1203946.contigs.RAST.CDS.242

158. Lysophospholipase L2 (2-acylglycerophosphoethanolamine, n-C18:0), EC 3.1.1.5
   2-Acyl-sn-glycero-3-phosphoethanolamine (n-C18:0) + H2O => sn-Glycero-3-phosphoethanolamine + H+ + octadecanoate (n-C18:0)  (cytosol)
   Genes: ERR1203946.contigs.RAST.CDS.242

159. Lysophospholipase L2 (2-acylglycerophosphoethanolamine, n-C18:1), EC 3.1.1.5
   2-Acyl-sn-glycero-3-phosphoethanolamine (n-C18:1) + H2O => sn-Glycero-3-phosphoethanolamine + H+ + octadecenoate (n-C18:1)  (cytosol)
   Genes: ERR1203946.contigs.RAST.CDS.242

160. Lysophospholipase L2 (2-acylglycerophosphoglycerol, n-C12:0), EC 3.1.1.5
   2-Acyl-sn-glycero-3-phosphoglycerol (n-C12:0) + H2O => laurate + Glycerophosphoglycerol + H+  (cytosol)
   Genes: ERR1203946.contigs.RAST.CDS.242

161. Lysophospholipase L2 (2-acylglycerophosphoglycerol, n-C14:0), EC 3.1.1.5
   2-Acyl-sn-glycero-3-phosphoglycerol (n-C14:0) + H2O => Glycerophosphoglycerol + H+ + tetradecanoate (n-C14:0)  (cytosol)
   Genes: ERR1203946.contigs.RAST.CDS.242

162. Lysophospholipase L2 (2-acylglycerophosphoglycerol, n-C14:1), EC 3.1.1.5
   2-Acyl-sn-glycero-3-phosphoglycerol (n-C14:1) + H2O => Glycerophosphoglycerol + H+ + tetradecenoate (n-C14:1)  (cytosol)
   Genes: ERR1203946.contigs.RAST.CDS.242

163. Lysophospholipase L2 (2-acylglycerophosphoglycerol, n-C16:0), EC 3.1.1.5
   2-Acyl-sn-glycero-3-phosphoglycerol (n-C16:0) + H2O => Glycerophosphoglycerol + H+ + Hexadecanoate (n-C16:0)  (cytosol)
   Genes: ERR1203946.contigs.RAST.CDS.242

164. Lysophospholipase L2 (2-acylglycerophosphoglycerol, n-C16:1), EC 3.1.1.5
   2-Acyl-sn-glycero-3-phosphoglycerol (n-C16:1) + H2O => Glycerophosphoglycerol + H+ + Hexadecenoate (n-C16:1)  (cytosol)
   Genes: ERR1203946.contigs.RAST.CDS.242

165. Lysophospholipase L2 (2-acylglycerophosphoglycerol, n-C18:0), EC 3.1.1.5
   2-Acyl-sn-glycero-3-phosphoglycerol (n-C18:0) + H2O => Glycerophosphoglycerol + H+ + octadecanoate (n-C18:0)  (cytosol)
   Genes: ERR1203946.contigs.RAST.CDS.242

166. Lysophospholipase L2 (2-acylglycerophosphoglycerol, n-C18:1), EC 3.1.1.5
   2-Acyl-sn-glycero-3-phosphoglycerol (n-C18:1) + H2O => Glycerophosphoglycerol + H+ + octadecenoate (n-C18:1)  (cytosol)
   Genes: ERR1203946.contigs.RAST.CDS.242

Subsystem: Glycerophospholipid metabolism